Adenosylcobalamin biosynthesis in Berryella wangjianweii

Class: Cofactor biosynthesis. Proteins placed by automatic annotation (unreviewed entries).

Sub-pathway: cob(II)yrinate a,c-diamide from sirohydrochlorin (anaerobic route)
Step 6 of 10: cobalt-precorrin-5B (C(1))-methyltransferase (EC 2.1.1.195). Genes: cbiD (HLV38_01095, A0A6M8IYT1)
  Co-precorrin-5B + S-adenosyl-L-methionine = Co-precorrin-6A + S-adenosyl-L-homocysteine [RHEA:26285]

Sub-pathway: adenosylcobalamin from cob(II)yrinate a,c-diamide
Step 5 of 7: adenosylcobinamide-phosphate guanylyltransferase (EC 2.7.7.62); adenosylcobinamide kinase (EC 2.7.1.156). Genes: HLV38_01085 (A0A6M8J5A9)
  adenosylcob(III)inamide phosphate + GTP + H(+) = adenosylcob(III)inamide-GDP + diphosphate [RHEA:22712]
  adenosylcob(III)inamide + GTP = adenosylcob(III)inamide phosphate + GDP + H(+) [RHEA:15765]
  adenosylcob(III)inamide + ATP = adenosylcob(III)inamide phosphate + ADP + H(+) [RHEA:15769]
Step 7 of 7: adenosylcobinamide-GDP ribazoletransferase (EC 2.7.8.26). Genes: cobS (HLV38_01080, A0A6M8IZX5)
  alpha-ribazole + adenosylcob(III)inamide-GDP = adenosylcob(III)alamin + GMP + H(+) [RHEA:16049]
  alpha-ribazole 5'-phosphate + adenosylcob(III)inamide-GDP = adenosylcob(III)alamin 5'-phosphate + GMP + H(+) [RHEA:23560]

Not placed at a step:
Other members. Genes: cbiT (HLV38_01120, A0A6M8IW48), cobI (HLV38_01150, A0A6M8IYU1), cobK (HLV38_01115, A0A6M8IZW5), cobM (HLV38_01100, A0A6M8J191), cobJ (HLV38_01110, A0A6M8J2G2), HLV38_01075 (A0A6M8J4F6), cobQ (HLV38_01140, A0A6M8J5B9), cobD (HLV38_01130, A0A6M8J5R0), HLV38_01145 (A0A6M8J5Y4)
